Organism: Denitrovibrio acetiphilus DSM 12809. Proteins placed by automatic annotation (unreviewed entries).

Sub-pathway: IMP from 5-formamido-1-(5-phospho-D-ribosyl)imidazole-4-carboxamide
Step 1 of 1: IMP cyclohydrolase (EC 3.5.4.10); phosphoribosylaminoimidazolecarboxamide formyltransferase (EC 2.1.2.3). Genes: purH (Dacet_1772, D4H0M3)
  IMP + H2O = 5-formamido-1-(5-phospho-D-ribosyl)imidazole-4-carboxamide [RHEA:18445]
  (6R)-10-formyltetrahydrofolate + 5-amino-1-(5-phospho-beta-D-ribosyl)imidazole-4-carboxamide = 5-formamido-1-(5-phospho-D-ribosyl)imidazole-4-carboxamide + (6S)-5,6,7,8-tetrahydrofolate [RHEA:22192]

Sub-pathway: N(1)-(5-phospho-D-ribosyl)glycinamide from 5-phospho-alpha-D-ribose 1-diphosphate
Step 1 of 2: amidophosphoribosyltransferase (EC 2.4.2.14). Genes: purF (Dacet_1985, D4H1I8)
  5-phospho-beta-D-ribosylamine + L-glutamate + diphosphate = 5-phospho-alpha-D-ribose 1-diphosphate + L-glutamine + H2O [RHEA:14905]
Step 2 of 2: phosphoribosylamine--glycine ligase (EC 6.3.4.13). Genes: purD (Dacet_1773, D4H0M4)
  5-phospho-beta-D-ribosylamine + glycine + ATP = N(1)-(5-phospho-beta-D-ribosyl)glycinamide + ADP + phosphate + H(+) [RHEA:17453]

Sub-pathway: N(2)-formyl-N(1)-(5-phospho-D-ribosyl)glycinamide from N(1)-(5-phospho-D-ribosyl)glycinamide (10-formyl THF route)
Step 1 of 1: phosphoribosylglycinamide formyltransferase 1 (EC 2.1.2.2). Genes: purN (Dacet_3020, D4H766)
  N(1)-(5-phospho-beta-D-ribosyl)glycinamide + (6R)-10-formyltetrahydrofolate = N(2)-formyl-N(1)-(5-phospho-beta-D-ribosyl)glycinamide + (6S)-5,6,7,8-tetrahydrofolate + H(+) [RHEA:15053]

Sub-pathway: 5-amino-1-(5-phospho-D-ribosyl)imidazole from N(2)-formyl-N(1)-(5-phospho-D-ribosyl)glycinamide
Step 1 of 2: phosphoribosylformylglycinamidine synthase (EC 6.3.5.3). Genes: purL (Dacet_1986, D4H1I9), purS (Dacet_1988, D4H1J1)
  N(2)-formyl-N(1)-(5-phospho-beta-D-ribosyl)glycinamide + L-glutamine + ATP + H2O = 2-formamido-N(1)-(5-O-phospho-beta-D-ribosyl)acetamidine + L-glutamate + ADP + phosphate + H(+) [RHEA:17129]
Step 1 of 2: phosphoribosylformylglycinamidine synthase (EC 6.3.5.3); glutaminase (EC 3.5.1.2). Genes: purQ (Dacet_1987, D4H1J0)
  N(2)-formyl-N(1)-(5-phospho-beta-D-ribosyl)glycinamide + L-glutamine + ATP + H2O = 2-formamido-N(1)-(5-O-phospho-beta-D-ribosyl)acetamidine + L-glutamate + ADP + phosphate + H(+) [RHEA:17129]
  L-glutamine + H2O = L-glutamate + NH4(+) [RHEA:15889]
Step 2 of 2: phosphoribosylformylglycinamidine cyclo-ligase (EC 6.3.3.1). Genes: purM (Dacet_3019, D4H765)
  2-formamido-N(1)-(5-O-phospho-beta-D-ribosyl)acetamidine + ATP = 5-amino-1-(5-phospho-beta-D-ribosyl)imidazole + ADP + phosphate + H(+) [RHEA:23032]

Sub-pathway: 5-amino-1-(5-phospho-D-ribosyl)imidazole-4-carboxylate from 5-amino-1-(5-phospho-D-ribosyl)imidazole (N5-CAIR route)
Step 2 of 2: 5-(carboxyamino)imidazole ribonucleotide mutase (EC 5.4.99.18). Genes: purE (Dacet_1774, D4H0M5)
  5-carboxyamino-1-(5-phospho-D-ribosyl)imidazole + H(+) = 5-amino-1-(5-phospho-D-ribosyl)imidazole-4-carboxylate [RHEA:13193]

Sub-pathway: 5-amino-1-(5-phospho-D-ribosyl)imidazole-4-carboxamide from 5-amino-1-(5-phospho-D-ribosyl)imidazole-4-carboxylate
Step 1 of 2: phosphoribosylaminoimidazolesuccinocarboxamide synthase (EC 6.3.2.6). Genes: purC (Dacet_0836, D4H5J6)
  5-amino-1-(5-phospho-D-ribosyl)imidazole-4-carboxylate + L-aspartate + ATP = (2S)-2-[5-amino-1-(5-phospho-beta-D-ribosyl)imidazole-4-carboxamido]succinate + ADP + phosphate + 2 H(+) [RHEA:22628]
Step 2 of 2: adenylosuccinate lyase (EC 4.3.2.2). Genes: Dacet_1378 (D4H7Z9)
  (2S)-2-[5-amino-1-(5-phospho-beta-D-ribosyl)imidazole-4-carboxamido]succinate = 5-amino-1-(5-phospho-beta-D-ribosyl)imidazole-4-carboxamide + fumarate [RHEA:23920]
  N(6)-(1,2-dicarboxyethyl)-AMP = fumarate + AMP [RHEA:16853]

Pathway: IMP biosynthesis via de novo pathway (purine metabolism) in Denitrovibrio acetiphilus DSM 12809.
